EMBL GEMs Lentibacter algarum DSM 24677: Energy Metabolism
Organism: Lentibacter algarum DSM 24677
5 reactions and 3 genes.
The model file names no subsystems; reactions are grouped by the subsystem or pathway that their identifiers have in BiGG, VMH, KEGG or MetaCyc, so a group may be only a fragment of its pathway.

- 2 Fe3+ [extracellular space] + Ubiquinol [cytosol] → 2 Fe2+ [extracellular space] + 2 H+ [extracellular space] + Ubiquinone [cytosol]. Quinon:iron(III) oxidoreductase, no gene assigned.
- 3 H+ [cytosol] + NADH [cytosol] + Ubiquinone [cytosol] → NAD+ [cytosol] + 2 H+ [extracellular space] + Ubiquinol [cytosol]. NADH dehydrogenase, encoded by DSM117340_RS03330.
- FADH2 + Ubiquinone → FAD + Ubiquinol in the cytosol. Succinate dehydrogenase cytochrome b, encoded by WP_089894172.1.
- Ferrocytochrome c C42H53FeN8O6S2 + Ferricytochrome c ⇌ Ferricytochrome b + Ferrocytochrome C in the cytosol. Cytochrome b Cytochrome c electron transfer, encoded by WP_089886921.1.
- Menaquinol 8 [cytosol] + 2 Ferricytochrome b [cytosol] → Menaquinone 8 [cytosol] + 2 H+ [periplasm] + 2 Ferrocytochrome c C42H53FeN8O6S2 [cytosol]. Cytochrome b Menaquinone oxidoreductase, no gene assigned.